Pathway: Glycerolipid metabolism - Halomonas kashgarensis
KEGG pathway hka00561
Organism: Halomonas kashgarensis (Prokaryotes > Bacteria > other Gammaproteobacteria > Halomonas)
The steps and any description are KEGG's general ones. This genome's genes are matched to them by orthology.
Only part of this genome's gene assignments is listed here.
Class: Metabolism > Lipid metabolism

Reactions
Glycerol => sn-Glycerol 3-phosphate. ATP + Glycerol <=> ADP + sn-Glycerol 3-phosphate (R00847, EC 2.7.1.30). Catalysed by glycerol kinase: glpK (R5M92_03270).
